# Phytohormone action > brassinosteroid > biosynthesis > 3-epi-6-deoxocathasterone 23-monooxygenase

Organism: Punica granatum
Source: MapMan bin assignment (PLAZA 5.0)

Genes assigned to this bin (2):
- PGR102G0600
- PGR102G1321

Identifier: 11.3.1.4
Parent bin: Phytohormone action > brassinosteroid > biosynthesis
